N-acetylneuraminate degradation in Cyanobium usitatum str. Tous

Class: Amino-sugar metabolism. Proteins placed by automatic annotation (unreviewed entries).

Sub-pathway: D-fructose 6-phosphate from N-acetylneuraminate
Step 3 of 5: N-acylglucosamine-6-phosphate 2-epimerase (EC 5.1.3.9). Genes: C7K55_00465 (A0A2P7N287)
  an N-acyl-D-glucosamine 6-phosphate = an N-acyl-D-mannosamine 6-phosphate [RHEA:23932]
